RBM6: predicted functional interactions
Reactome functional interaction network. Organism: Homo sapiens.

RBM6 has a predicted functional interaction (classifier score) with BCAS2 (0.91), DDX23 (0.95), DHX40 (0.91), DHX8 (0.91), EFTUD2 (0.94), HNRNPA1 (0.88), HNRNPA3 (0.94), HNRNPL (0.91), PLRG1 (0.88), PRPF39 (0.89), PRPF8 (0.88), RBM14 (0.88), RBM39 (0.91), RBM5 (0.93), SART1 (0.88), SF3B3 (0.88), SNRNP200 (0.88), SNRNP40 (0.95), SNRPA (0.96).